EMBL GEMs Photorhabdus temperata subsp thracensis DSM 15199: NAD Metabolism
Organism: Photorhabdus temperata subsp thracensis DSM 15199
4 reactions and 2 genes.
The model file names no subsystems; reactions are grouped by the subsystem or pathway that their identifiers have in BiGG, VMH, KEGG or MetaCyc, so a group may be only a fragment of its pathway.

reaction | equation | compartment | EC | gene rule | PMID
NADS2: Nicotinate-mononucleotide adenylyltransferase | ATP + Deamino-NAD+ + L-Glutamine + H2O -> AMP + L-Glutamate + H+ + Nicotinamide adenine dinucleotide + Diphosphate | cytosol | 6.3.5.1 | WP_046975484.1 | -
NMNHYD: Nicotinamide ribonucleotide phosphohydrolase | H2O + NMN -> Phosphate + N Ribosylnicotinamide C11H15N2O5 | cytosol | 3.1.3.5 | WP_046975454.1 | -
NP1: Nucleotide phosphatase | H+ + Nicotinate + Alpha-D-Ribose 1-phosphate -> Phosphate + Nicotinate D-ribonucleoside | cytosol | 2.4.2.1 | - | -
NICRNS: Nicotinate D-ribonucleotide synthase (ATP) | ATP + Nicotinate D-ribonucleoside -> ADP + H+ + Nicotinate D-ribonucleotide | cytosol | 2.7.1.173 | WP_046975454.1 | -

Genes: WP_046975484.1, WP_046975454.1